Organism: Lysinibacillus sphaericus DSM 28, genome GCF_002982115.1 (Bacilli); 16 of 20 orthologous groups of one pathway present.

- PurF, Glutamine phosphoribosylpyrophosphate amidotransferase (COG0034; EC 2.4.2.14): LS41612_RS03130 (WP_024364461.1, 474 aa)
  5-phospho-beta-D-ribosylamine + L-glutamate + diphosphate = 5-phospho-alpha-D-ribose 1-diphosphate + L-glutamine + H2O
- PurD, Phosphoribosylamine-glycine ligase (COG0151; EC 6.3.4.13): LS41612_RS03150 (WP_024364465.1, 418 aa)
  5-phospho-beta-D-ribosylamine + glycine + ATP = N(1)-(5-phospho-beta-D-ribosyl)glycinamide + ADP + phosphate + H(+)
- PurN, Folate-dependent phosphoribosylglycinamide formyltransferase (COG0299; EC 2.1.2.2): LS41612_RS03140 (WP_024364463.1, 189 aa)
  N(1)-(5-phospho-beta-D-ribosyl)glycinamide + (6R)-10-formyltetrahydrofolate = N(2)-formyl-N(1)-(5-phospho-beta-D-ribosyl)glycinamide + (6S)-5,6,7,8-tetrahydrofolate + H(+)
- PurL1, Phosphoribosylformylglycinamidine (FGAM) synthase, synthetase domain (COG0046; EC 6.3.5.3): LS41612_RS03125 (WP_024364460.1, 744 aa)
  N(2)-formyl-N(1)-(5-phospho-beta-D-ribosyl)glycinamide + L-glutamine + ATP + H2O = 2-formamido-N(1)-(5-O-phospho-beta-D-ribosyl)acetamidine + L-glutamate + ADP + phosphate + H(+)
- PurL2, Phosphoribosylformylglycinamidine (FGAM) synthase, glutamine amidotransferase domain (COG0047; EC 6.3.5.3): LS41612_RS03120 (WP_024364459.1, 227 aa)
  N(2)-formyl-N(1)-(5-phospho-beta-D-ribosyl)glycinamide + L-glutamine + ATP + H2O = 2-formamido-N(1)-(5-O-phospho-beta-D-ribosyl)acetamidine + L-glutamate + ADP + phosphate + H(+)
- PurS, Phosphoribosylformylglycinamidine (FGAM) synthase, PurS subunit (COG1828; EC 6.3.5.3): LS41612_RS03115 (WP_024364458.1, 82 aa)
  N(2)-formyl-N(1)-(5-phospho-beta-D-ribosyl)glycinamide + L-glutamine + ATP + H2O = 2-formamido-N(1)-(5-O-phospho-beta-D-ribosyl)acetamidine + L-glutamate + ADP + phosphate + H(+)
- PurM, Phosphoribosylaminoimidazole (AIR) synthetase (COG0150; EC 6.3.3.1): LS41612_RS03135 (WP_024364462.1, 351 aa)
  2-formamido-N(1)-(5-O-phospho-beta-D-ribosyl)acetamidine + ATP = 5-amino-1-(5-phospho-beta-D-ribosyl)imidazole + ADP + phosphate + H(+)
- PurK, Phosphoribosylaminoimidazole carboxylase (NCAIR synthetase) (COG0026; EC 6.3.4.18): LS41612_RS03100 (WP_024364455.1, 374 aa)
  5-amino-1-(5-phospho-beta-D-ribosyl)imidazole + hydrogencarbonate + ATP = 5-carboxyamino-1-(5-phospho-D-ribosyl)imidazole + ADP + phosphate + 2 H(+)
- PurE, Phosphoribosylcarboxyaminoimidazole (NCAIR) mutase (COG0041; EC 5.4.99.18): LS41612_RS03095 (WP_024364454.1, 162 aa)
  5-carboxyamino-1-(5-phospho-D-ribosyl)imidazole + H(+) = 5-amino-1-(5-phospho-D-ribosyl)imidazole-4-carboxylate
- PurC, Phosphoribosylaminoimidazole-succinocarboxamide (SAICAR) synthase (COG0152; EC 6.3.2.6): LS41612_RS03110 (WP_024364457.1, 236 aa), LS41612_RS14650 (WP_024363409.1, 228 aa)
  5-amino-1-(5-phospho-D-ribosyl)imidazole-4-carboxylate + L-aspartate + ATP = (2S)-2-[5-amino-1-(5-phospho-beta-D-ribosyl)imidazole-4-carboxamido]succinate + ADP + phosphate + 2 H(+)
- PurB, Adenylosuccinate lyase (COG0015; EC 4.3.2.2): LS41612_RS03105 (WP_024364456.1, 431 aa)
  (1) N(6)-(1,2-dicarboxyethyl)-AMP = fumarate + AMP. (2) (2S)-2-[5-amino-1-(5-phospho-beta-D-ribosyl)imidazole-4-carboxamido]succinate = 5-amino-1-(5-phospho-beta-D-ribosyl)imidazole-4-carboxamide + fumarate
- PurH, Phosphoribosylaminoimidazolecarboxamide formyltransferase (AICAR transformylase) (COG0138; EC 2.1.2.3): LS41612_RS03145 (WP_024364464.1, 508 aa)
  (6R)-10-formyltetrahydrofolate + 5-amino-1-(5-phospho-beta-D-ribosyl)imidazole-4-carboxamide = 5-formamido-1-(5-phospho-D-ribosyl)imidazole-4-carboxamide + (6S)-5,6,7,8-tetrahydrofolate
- PurA, Adenylosuccinate synthase (COG0104; EC 6.3.4.4): LS41612_RS00460 (WP_024364654.1, 429 aa)
  IMP + L-aspartate + GTP = N(6)-(1,2-dicarboxyethyl)-AMP + GDP + phosphate + 2 H(+)
- GuaB, IMP dehydrogenase/GMP reductase (COG0516; EC 1.1.1.205): LS41612_RS00080 (WP_024362932.1, 487 aa), LS41612_RS00720 (WP_029747417.1, 327 aa)
  IMP + NAD(+) + H2O = XMP + NADH + H(+)
- GuaA1, GMP synthase, glutamine amidotransferase domain (COG0518; EC 6.3.5.2): LS41612_RS03045 (WP_024363990.1, 517 aa)
  XMP + L-glutamine + ATP + H2O = GMP + L-glutamate + AMP + diphosphate + 2 H(+)
- GuaA2, GMP synthase, PP-ATPase domain/subunit (COG0519; EC 6.3.5.2): LS41612_RS03045 (WP_024363990.1, 517 aa)
  XMP + L-glutamine + ATP + H2O = GMP + L-glutamate + AMP + diphosphate + 2 H(+)
Not found in this genome: PurT (COG0027), PurU (COG0788), PurP (COG1759), PurO (COG3363)

Pathway or system: Purine biosynthesis.
